Organism: Vaccinium macrocarpon
Source: MapMan bin assignment (PLAZA 5.0)

Genes assigned to this bin (2):
- vmacro17598
- vmacro05629

MapMan bin: Chromatin organisation > nucleosome remodeling > SWI/SNF chromatin remodeling complexes > plant-specific components > component DSSP-related
Identifier: 12.4.1.3.3
Parent bin: Chromatin organisation > nucleosome remodeling > SWI/SNF chromatin remodeling complexes > plant-specific components
